L-tryptophan biosynthesis in Halobellus clavatus

Class: Amino-acid biosynthesis. Proteins placed by automatic annotation (unreviewed entries).

Sub-pathway: L-tryptophan from chorismate
Step 1 of 5: anthranilate synthase (EC 4.1.3.27). Genes: trpE (SAMN04487946_1034, A0A1H3EXG3), SAMN04487946_104133 (A0A1H3FRY6)
  chorismate + L-glutamine = anthranilate + pyruvate + L-glutamate + H(+) [RHEA:21732]
Step 2 of 5: anthranilate phosphoribosyltransferase (EC 2.4.2.18). Genes: trpD (SAMN04487946_1036, A0A1H3EZF7)
  N-(5-phospho-beta-D-ribosyl)anthranilate + diphosphate = 5-phospho-alpha-D-ribose 1-diphosphate + anthranilate [RHEA:11768]
Step 3 of 5: phosphoribosylanthranilate isomerase (EC 5.3.1.24). Genes: trpF (SAMN04487946_1035, A0A1H3EWY3)
  N-(5-phospho-beta-D-ribosyl)anthranilate = 1-(2-carboxyphenylamino)-1-deoxy-D-ribulose 5-phosphate [RHEA:21540]
Step 4 of 5: indole-3-glycerol-phosphate synthase (EC 4.1.1.48). Genes: trpC (SAMN04487946_101155, A0A1H3CSW8)
  1-(2-carboxyphenylamino)-1-deoxy-D-ribulose 5-phosphate + H(+) = (1S,2R)-1-C-(indol-3-yl)glycerol 3-phosphate + CO2 + H2O [RHEA:23476]
Step 5 of 5: tryptophan synthase (EC 4.2.1.20). Genes: trpA (SAMN04487946_101157, A0A1H3CRE3), trpB (SAMN04487946_101156, A0A1H3CT01)
  (1S,2R)-1-C-(indol-3-yl)glycerol 3-phosphate + L-serine = D-glyceraldehyde 3-phosphate + L-tryptophan + H2O [RHEA:10532]

Not placed at a step:
Member: isochorismate synthase (EC 5.4.4.2). Genes: SAMN04487946_106131 (A0A1H3H3K9)
  chorismate = isochorismate [RHEA:18985]
